AGORA2 Sinobacterium caligoides DSM 100316: Tyrosine metabolism
Organism: Sinobacterium caligoides DSM 100316
3 reactions and 7 genes.

1. prephenate dehydrogenase (PPND), EC 1.3.1.12
   NAD+ + Prephenate -> 3-(4-hydroxyphenyl)pyruvate + CO2 + NADH  (cytosol)
   Genes: Sinobacterium_caligoides_DSM_100316__.RAST.CDS.636

2. Tyrosine Transaminase (TYRTA), EC 2.6.1.1, 2.6.1.5, 2.6.1.57, 2.6.1.9
   2-Oxoglutarate + L-tyrosine <-> 3-(4-hydroxyphenyl)pyruvate + L-glutamate  (cytosol)
   Genes: (Sinobacterium_caligoides_DSM_100316__.RAST.CDS.2687 or Sinobacterium_caligoides_DSM_100316__.RAST.CDS.3499 or Sinobacterium_caligoides_DSM_100316__.RAST.CDS.740 or Sinobacterium_caligoides_DSM_100316__.RAST.CDS.2212) or (Sinobacterium_caligoides_DSM_100316__.RAST.CDS.493 and Sinobacterium_caligoides_DSM_100316__.RAST.CDS.637)

3. PrephenateNADP+ oxidoreductase(decarboxylating) (PPND2), EC 1.3.1.13
   NADP+ + Prephenate -> 3-(4-hydroxyphenyl)pyruvate + CO2 + NADPH  (cytosol)
   Genes: Sinobacterium_caligoides_DSM_100316__.RAST.CDS.636

Genes: Sinobacterium_caligoides_DSM_100316__.RAST.CDS.636, Sinobacterium_caligoides_DSM_100316__.RAST.CDS.2687, Sinobacterium_caligoides_DSM_100316__.RAST.CDS.3499, Sinobacterium_caligoides_DSM_100316__.RAST.CDS.740, Sinobacterium_caligoides_DSM_100316__.RAST.CDS.2212, Sinobacterium_caligoides_DSM_100316__.RAST.CDS.493, Sinobacterium_caligoides_DSM_100316__.RAST.CDS.637